One subsystem of 67826.48 (emmamglass/ProbioticsAndWomensHealth), a genome-scale metabolic model of Citrobacter sedlakii: 3 reactions and 6 genes.
The model file names no subsystems; reactions are grouped by the subsystem or pathway that their identifiers have in BiGG, VMH, KEGG or MetaCyc, so a group may be only a fragment of its pathway.
Identifiers like sbg:SBG_2123 are KEGG genes, often of other species, which seem to stand in for this genome's matching genes.

- ATP + Acetate <=> Acetylphosphate + ADP in the cytosol. Acetate Kinase (Ec:2.7.2.1) (EC 2.7.2.15), encoded by sbg:SBG_2123.
- Phosphate + Acetyl-CoA <=> CoA + Acetylphosphate in the cytosol. Acetyl-Coa:Phosphate Acetyltransferase (EC 2.3.1.8), encoded by rtg:NCTC13098_06494 or sros:BBH56_04810 or cro:ROD_24061 or cfd:CFNIH1_23035.
- Taurine + (5-L-Glutamyl)-peptide <=> 5-Glutamyl-taurine + Peptide in the cytosol. (5-L-Glutamyl)-Peptide:Taurine 5-Glutamyltransferase (EC 2.3.2.2), encoded by cko:CKO_04868.

Subsystem: Taurine and hypotaurine metabolism